Lipopolysaccharide Biosynthesis / Recycling in Tropicibacter litoreus R37 CECT 7639
Subsystem of EMBL GEMs Tropicibacter litoreus R37 CECT 7639, a genome-scale metabolic model of Tropicibacter litoreus R37 CECT 7639. It holds 11 reactions and 9 genes.
The model file names no subsystems; reactions are grouped by the subsystem or pathway that their identifiers have in BiGG, VMH, KEGG or MetaCyc, so a group may be only a fragment of its pathway.

- D-Arabinose 5-phosphate + H2O + Phosphoenolpyruvate → 3-Deoxy-D-manno-octulosonate 8-phosphate + Phosphate in the cytosol. 3-deoxy -D-manno-octulosonic -acid 8-phosphate synthase (EC 2.5.1.55), encoded by WP_085794799.1.
- H2O + 3-Deoxy-D-manno-octulosonate 8-phosphate → 3-Deoxy-D-manno-2-octulosonate + Phosphate in the cytosol. 3-deoxy-manno-octulosonate-8-phosphatase (EC 3.1.3.45), no gene assigned.
- CTP + 3-Deoxy-D-manno-2-octulosonate → CMP-3-deoxy-D-manno-octulosonate + Diphosphate in the cytosol. 3-deoxy-manno-octulosonate cytidylyltransferase (EC 2.7.7.38), encoded by WP_085797711.1.
- CMP-3-deoxy-D-manno-octulosonate + 2,3,2'3'-Tetrakis(beta-hydroxymyristoyl)-D-glucosaminyl-1,6-beta-D-glucosamine 1,4'-bisphosphate → CMP + H+ + KDO-lipid IV(A) in the cytosol. 3-deoxy-D-manno-octulosonic acid transferase (EC 2.4.99.12), encoded by WP_085795110.1.
- CMP-3-deoxy-D-manno-octulosonate + KDO-lipid IV(A) → CMP + H+ + KDO(2)-lipid IV(A) in the cytosol. 3-deoxy-D-manno-octulosonic acid transferase (EC 2.4.99.13), encoded by WP_085795110.1.
- (R)-3-Hydroxytetradecanoyl-[acyl-carrier protein] + UDP-N-acetyl-D-glucosamine ⇌ Acyl carrier protein + UDP-3-O-(3-hydroxytetradecanoyl)-N-acetylglucosamine in the cytosol. UDP-N-acetylglucosamine acyltransferase (EC 2.3.1.129), encoded by WP_085795391.1 or (WP_028091986.1 and WP_085795391.1).
- H2O + UDP-3-O-(3-hydroxytetradecanoyl)-N-acetylglucosamine → Acetate + UDP-3-O-(3-hydroxytetradecanoyl)-D-glucosamine in the cytosol. UDP-3-O-acetylglucosamine deacetylase (EC 3.5.1.108), encoded by WP_085795065.1.
- (R)-3-Hydroxytetradecanoyl-[acyl-carrier protein] + UDP-3-O-(3-hydroxytetradecanoyl)-D-glucosamine → Acyl carrier protein + H+ + UDP-2,3-bis(3-hydroxytetradecanoyl)glucosamine in the cytosol. UDP-3-O-(3-hydroxymyristoyl)glucosamine acyltransferase (EC 2.3.1.191), encoded by WP_085795564.1.
- 2,3-Bis(3-hydroxytetradecanoyl)-beta-D-glucosaminyl 1-phosphate + UDP-2,3-bis(3-hydroxytetradecanoyl)glucosamine → H+ + Lipid A Disaccharide + UDP in the cytosol. Lipid A disaccaride synthase (EC 2.4.1.182), encoded by WP_085795393.1.
- ATP + Lipid A Disaccharide → ADP + H+ + 2,3,2'3'-Tetrakis(beta-hydroxymyristoyl)-D-glucosaminyl-1,6-beta-D-glucosamine 1,4'-bisphosphate in the cytosol. Tetraacyldisaccharide 4'kinase (EC 2.7.1.130), encoded by WP_085797066.1.
- H2O + UDP-2,3-bis(3-hydroxytetradecanoyl)glucosamine → 2 H+ + 2,3-Bis(3-hydroxytetradecanoyl)-beta-D-glucosaminyl 1-phosphate + UMP in the cytosol. UDP-sugar hydrolase (EC 3.6.1.54), no gene assigned.